# Tryptophan metabolism - Sulfuricaulis limicola
KEGG pathway slim00380
Organism: Sulfuricaulis limicola (Prokaryotes > Bacteria > other Gammaproteobacteria > Sulfuricaulis)
Genes are placed on KEGG's reference pathway by orthology. The organism may not use every step.
Class: Metabolism > Amino acid metabolism

Reactions:
* 3-Hydroxyanthranilate => Cinnavalininate. 2 3-Hydroxyanthranilate + 4 Oxygen <=> Cinnavalininate + 2 Superoxide + 2 Hydrogen peroxide + 2 H+ (R02670, EC 1.11.1.21). Catalysed by catalase-peroxidase: SCL_0096.
* 2-Oxoadipate => Glutaryl-CoA. 2-Oxoadipate + CoA + NAD+ <=> Glutaryl-CoA + CO2 + NADH + H+ (R01933, EC 1.2.1.-). Catalysed by dihydrolipoyl dehydrogenase: SCL_0043, SCL_0804; 2-oxoglutarate dehydrogenase E2 component (dihydrolipoamide succinyltransferase): SCL_0042.
* Crotonoyl-CoA => (S)-3-Hydroxybutanoyl-CoA. (S)-3-Hydroxybutanoyl-CoA <=> Crotonoyl-CoA + H2O (R03026, EC 4.2.1.17). Catalysed by 3-hydroxyacyl-CoA dehydrogenase / enoyl-CoA hydratase / 3-hydroxybutyryl-CoA epimerase: SCL_2756.
* (S)-3-Hydroxybutanoyl-CoA => Acetoacetyl-CoA. (S)-3-Hydroxybutanoyl-CoA + NAD+ <=> Acetoacetyl-CoA + NADH + H+ (R01975, EC 1.1.1.35). Catalysed by 3-hydroxyacyl-CoA dehydrogenase / enoyl-CoA hydratase / 3-hydroxybutyryl-CoA epimerase: SCL_2756.
* Acetoacetyl-CoA => Acetyl-CoA. 2 Acetyl-CoA <=> CoA + Acetoacetyl-CoA (R00238, EC 2.3.1.9). Catalysed by acetyl-CoA C-acetyltransferase: SCL_2757.
